Acetyl-CoA biosynthesis in Borrelia turcica IST7

Class: Metabolic intermediate biosynthesis. Proteins placed by automatic annotation (unreviewed entries).

Sub-pathway: acetyl-CoA from acetate
Step 1 of 2: acetate kinase (EC 2.7.2.1). Genes: ackA (DB313_03260, A0A386PLD7)
  acetate + ATP = acetyl phosphate + ADP [RHEA:11352]
